Redox homeostasis > thiol-based redox regulation > thioredoxin reductase activities > ferredoxin-dependent thioredoxin reductase (FTR) complex
Chenopodium quinoa, MapMan bin assignment (MapMan store resource 546)

Identifier: 10.4.1.2
Parent bin: Redox homeostasis > thiol-based redox regulation > thioredoxin reductase activities
Child terms with annotated genes: Redox homeostasis > thiol-based redox regulation > thioredoxin reductase activities > ferredoxin-dependent thioredoxin reductase (FTR) complex > subunit alpha (2); Redox homeostasis > thiol-based redox regulation > thioredoxin reductase activities > ferredoxin-dependent thioredoxin reductase (FTR) complex > subunit beta (4)

Redox homeostasis > thiol-based redox regulation > thioredoxin reductase activities > ferredoxin-dependent thioredoxin reductase (FTR) complex > subunit alpha (2):
- aur62028426-ra
- aur62038497-ra

Redox homeostasis > thiol-based redox regulation > thioredoxin reductase activities > ferredoxin-dependent thioredoxin reductase (FTR) complex > subunit beta (4):
- aur62022118-ra
- aur62001211-ra
- aur62041855-ra
- aur62032082-ra
